Organism: Arabidopsis thaliana
Source: MapMan bin assignment (PLAZA 5.0)

Genes assigned to this bin (2):
- GER1
- GER2

MapMan bin: Carbohydrate metabolism > nucleotide sugar biosynthesis > GDP-L-fucose biosynthesis > de novo biosynthesis > GDP-L-fucose synthase
Identifier: 3.13.2.1.2
Parent bin: Carbohydrate metabolism > nucleotide sugar biosynthesis > GDP-L-fucose biosynthesis > de novo biosynthesis
